5-phospho-alpha-D-ribose 1-diphosphate biosynthesis in Caenimonas sedimenti

Class: Metabolic intermediate biosynthesis. Proteins placed by automatic annotation (unreviewed entries).

Sub-pathway: 5-phospho-alpha-D-ribose 1-diphosphate from D-ribose 5-phosphate (route I)
Step 1 of 1: ribose-phosphate diphosphokinase (EC 2.7.6.1). Genes: prs (FN976_15310, A0A562ZPQ4)
  D-ribose 5-phosphate + ATP = 5-phospho-alpha-D-ribose 1-diphosphate + AMP + H(+) [RHEA:15609]
